One subsystem of EMBL GEMs Anaerobacillus alkalilacustris DSM 18345, a genome-scale metabolic model of Anaerobacillus alkalilacustris DSM 18345: 3 reactions and 3 genes.
The model file names no subsystems; reactions are grouped by the subsystem or pathway that their identifiers have in BiGG, VMH, KEGG or MetaCyc, so a group may be only a fragment of its pathway.

- D-Fructose 1-phosphate <=> Dihydroxyacetone phosphate + D-Glyceraldehyde in the cytosol. D Fructose 1 phosphate D glyceraldehyde 3 phosphate lyase (EC 4.1.2.13), encoded by WP_071310446.1.
- GTP + H+ + D-Mannose 1-phosphate => GDP-D-mannose + Diphosphate in the cytosol. Mannose 1 phosphate guanylyltransferase (EC 2.7.7.13), encoded by WP_071308724.1.
- NAD+ + D-Sorbitol => D-Fructose + H+ + NADH in the cytosol. D sorbitol dehydrogenase  D fructose producing (EC 1.1.1.15), encoded by WP_071310254.1.

Subsystem: Fructose and mannose metabolism